A KEGG organism pathway
Organism: Desulfitobacterium dichloroeliminans (Prokaryotes > Bacteria > Clostridia > Desulfitobacterium)
Derived from the reference map by orthology, which does not show that the pathway is active here.

[Reactions]
- Malonyl-CoA + Acyl-carrier protein => Malonyl-[acyl-carrier protein]. Malonyl-CoA + Acyl-carrier protein <=> CoA + Malonyl-[acyl-carrier protein] (R01626, EC 2.3.1.39). Catalysed by [acyl-carrier-protein] S-malonyltransferase: Desdi_2679.
- Apo-[acyl-carrier protein] => Acyl-carrier protein. CoA + Apo-[acyl-carrier protein] <=> Adenosine 3',5'-bisphosphate + Acyl-carrier protein (R01625, EC 2.7.8.7). Catalysed by holo-[acyl-carrier protein] synthase: Desdi_1060.

[Other genes on the map]
- Desdi_0476: acyl carrier protein [K02078]
- Desdi_2677: acyl carrier protein [K02078]

Name of this pathway: Mycolic acid biosynthesis - Desulfitobacterium dichloroeliminans
KEGG pathway ddl00074
Class: Metabolism > Lipid metabolism
